Acetoin degradation in Enemella dayhoffiae

Class: Ketone degradation. Proteins placed by automatic annotation (unreviewed entries).

Other members. Genes: CGZ93_06975 (A0A255H6K4)
